Transferases: transferring phosphorus-containing groups (EC 2.7) in the metabolic network rhea_DEIRA of Deinococcus radiodurans (strain ATCC 13939 / DSM 20539 / JCM 16871 / CCUG 27074 / LMG 4051 / NBRC 15346 / NCIMB 9279 / VKM B-1422 / R1)

- glutamate 5-kinase: ADP + L-glutamyl 5-phosphate <=> ATP + L-glutamate [generic compartment 1]. Genes: proB. EC 2.7.2.11
- homoserine kinase: ADP + O-phospho-L-homoserine + H(+) <=> ATP + L-homoserine [generic compartment 1]. Genes: thrB. EC 2.7.1.39
- pantothenate kinase: ADP + H(+) + (R)-4'-phosphopantothenate <=> ATP + (R)-pantothenate [generic compartment 1]. Genes: E5E91_RS02350. EC 2.7.1.33
- pyruvate, water dikinase: AMP + 2 H(+) + phosphoenolpyruvate + phosphate <=> ATP + pyruvate + H2O [generic compartment 1]. Genes: ppsA. EC 2.7.9.2
- pyridoxal kinase: ADP + pyridoxal 5'-phosphate + H(+) <=> ATP + pyridoxal [generic compartment 1]. Genes: DR_A0184. EC 2.7.1.35
- shikimate kinase: ADP + 3-phosphoshikimate + H(+) <=> ATP + shikimate [generic compartment 1]. Genes: DR_0776. EC 2.7.1.71
- thymidine kinase: ADP + H(+) + dTMP <=> ATP + thymidine [generic compartment 1]. Genes: DR_1984. EC 2.7.1.21
- 4-(cytidine 5'-diphospho)-2-C-methyl-D-erythritol kinase: ADP + 4-CDP-2-C-methyl-D-erythritol 2-phosphate + H(+) <=> ATP + 4-CDP-2-C-methyl-D-erythritol [generic compartment 1]. Genes: E5E91_RS13160. EC 2.7.1.148
- 2-C-methyl-D-erythritol 4-phosphate cytidylyltransferase: CTP + H(+) + 2-C-methyl-D-erythritol 4-phosphate <=> diphosphate + 4-CDP-2-C-methyl-D-erythritol [generic compartment 1]. Genes: ispD. EC 2.7.7.60
- tRNA nucleotidyltransferase: tRNA(n) + a ribonucleoside 5'-diphosphate <=> tRNA(n+1) + phosphate [generic compartment 1]. Genes: rph. EC 2.7.7.56
- holo-[acyl-carrier-protein] synthase: holo-[ACP] + adenosine 3',5'-bisphosphate <=> apo-[ACP] + CoA [generic compartment 1]. Genes: E5E91_RS01250. EC 2.7.8.7
- non-specific serine/threonine protein kinase: O-phospho-L-seryl-[protein] + ADP <=> L-seryl-[protein] + ATP [generic compartment 1]. Genes: rqkA. EC 2.7.11.1
- nucleoside-diphosphate kinase: ADP + a ribonucleoside 5'-triphosphate <=> ATP + a ribonucleoside 5'-diphosphate [generic compartment 1]. Genes: ndk. EC 2.7.4.6
- DNA-directed RNA polymerase: RNA(n) + a ribonucleoside 5'-triphosphate <=> diphosphate + RNA(n+1) [generic compartment 1]. Genes: E5E91_RS10715 or rpoB or rpoC or rpoZ. EC 2.7.7.6
- polyribonucleotide nucleotidyltransferase: RNA(n) + a ribonucleoside 5'-diphosphate <=> RNA(n+1) + phosphate [generic compartment 1]. Genes: pnp. EC 2.7.7.8
- DNA-directed DNA polymerase: diphosphate + DNA(n+1) <=> DNA(n) + a 2'-deoxyribonucleoside 5'-triphosphate [generic compartment 1]. Genes: DR_1707 or dnaE. EC 2.7.7.7
- [amino-group carrier protein]-L-2-aminoadipate 6-kinase: [amino-group carrier protein]-C-terminal-N-(1,4-dicarboxybutan-1-yl)-L-glutamine + ATP <=> [amino-group carrier protein]-C-terminal-N-(1-carboxy-5-phosphooxy-5-oxopentan-1-yl)-L-glutamine + ADP [generic compartment 1]. Genes: DR_1420. EC 2.7.2.17
- nucleoside-diphosphate kinase: ADP + a 2'-deoxyribonucleoside 5'-triphosphate <=> ATP + a 2'-deoxyribonucleoside 5'-diphosphate [generic compartment 1]. Genes: ndk. EC 2.7.4.6
- [pyruvate, water dikinase] kinase: [pyruvate, water dikinase] + ADP <=> [pyruvate, water dikinase]-phosphate + AMP [generic compartment 1]. Genes: DR_1728. EC 2.7.11.33
- non-specific serine/threonine protein kinase: L-threonyl-[protein] + ATP <=> O-phospho-L-threonyl-[protein] + ADP [generic compartment 1]. Genes: rqkA. EC 2.7.11.1
- ([Pyruvate, water dikinase] phosphate) phosphotransferase: [pyruvate, water dikinase] + diphosphate <=> [pyruvate, water dikinase]-phosphate + phosphate [generic compartment 1]. Genes: DR_1728. EC 2.7.4.28
- guanylate kinase: GMP + ATP <=> GDP + ADP [generic compartment 1]. Genes: gmk. EC 2.7.4.8
- sulfate adenylyltransferase: adenosine 5'-phosphosulfate + diphosphate <=> ATP + H(+) + sulfate [generic compartment 1]. Genes: sat. EC 2.7.7.4
- UMP kinase: UDP + ADP <=> UMP + ATP [generic compartment 1]. Genes: DR_1511. EC 2.7.4.22
- uridine/cytidine kinase: uridine + ATP <=> ADP + UMP + H(+) [generic compartment 1]. Genes: udk. EC 2.7.1.48
- ribose-phosphate diphosphokinase: alpha-D-ribofuranose 5-phosphate + ATP <=> 5-phospho-alpha-D-ribose 1-diphosphate + AMP + 3 H(+) [generic compartment 1]. Genes: DR_1456. EC 2.7.6.1
- adenylyl-sulfate kinase: adenosine 5'-phosphosulfate + ATP <=> 3'-phosphoadenylyl sulfate + ADP + H(+) [generic compartment 1]. Genes: DR_A0014. EC 2.7.1.25
- pantetheine-phosphate adenylyltransferase: 3'-dephospho-CoA + diphosphate <=> ATP + H(+) + (R)-4'-phosphopantetheine [generic compartment 1]. Genes: coaD. EC 2.7.7.3
- (d)CMP kinase: CDP + ADP <=> CMP + ATP [generic compartment 1]. Genes: cmk. EC 2.7.4.25
- dephospho-CoA kinase: 3'-dephospho-CoA + ATP <=> ADP + CoA + H(+) [generic compartment 1]. Genes: coaE. EC 2.7.1.24
- phosphoglycerate kinase: (2R)-3-phospho-glyceroyl phosphate + ADP <=> ATP + (2R)-3-phosphoglycerate [generic compartment 1]. Genes: DR_1342. EC 2.7.2.3
- glycerol kinase: ADP + sn-glycerol 3-phosphate + H(+) <=> ATP + glycerol [generic compartment 1]. Genes: glpK. EC 2.7.1.30
- UDP-N-acetylglucosamine diphosphorylase: UTP + N-acetyl-alpha-D-glucosamine 1-phosphate + H(+) <=> diphosphate + UDP-N-acetyl-alpha-D-glucosamine [generic compartment 1]. Genes: glmU. EC 2.7.7.23
- phospho-N-acetylmuramoyl-pentapeptide-transferase: UMP + di-trans,octa-cis-undecaprenyl diphospho-N-acetyl-alpha-D-muramoyl-L-alanyl-D-glutamyl-meso-2,6-diaminopimeloyl-D-alanyl-D-alanine <=> di-trans,octa-cis-undecaprenyl phosphate + UDP-N-acetyl-alpha-D-muramoyl-L-alanyl-gamma-D-glutamyl-meso-2,6-diaminopimeloyl-D-alanyl-D-alanine [generic compartment 1]. Genes: mraY. EC 2.7.8.13
- molybdenum cofactor guanylyltransferase: GTP + Mo-molybdopterin + H(+) <=> diphosphate + Mo-molybdopterin guanine dinucleotide [generic compartment 1]. Genes: mobA. EC 2.7.7.77
- glucose-1-phosphate adenylyltransferase: diphosphate + ADP-alpha-D-glucose <=> alpha-D-glucose 1-phosphate + ATP + H(+) [generic compartment 1]. Genes: glgC. EC 2.7.7.27
- 6-phosphofructokinase: beta-D-fructose 6-phosphate + ATP <=> ADP + beta-D-fructose 1,6-bisphosphate + H(+) [generic compartment 1]. Genes: pfkA. EC 2.7.1.11
- adenosylcobinamide-GDP ribazoletransferase: GMP + adenosylcobalamin 5'-phosphate + H(+) <=> alpha-ribazole 5'-phosphate + adenosylcob(III)inamide-GDP [generic compartment 1]. Genes: E5E91_RS14530. EC 2.7.8.26
- adenosylcobinamide-GDP ribazoletransferase: GMP + adenosylcob(III)alamin + H(+) <=> adenosylcob(III)inamide-GDP + alpha-ribazole [generic compartment 1]. Genes: E5E91_RS14530. EC 2.7.8.26
- uridine/cytidine kinase: CMP + ADP + H(+) <=> cytidine + ATP [generic compartment 1]. Genes: udk. EC 2.7.1.48
- acetylglutamate kinase: ADP + N-acetyl-L-glutamyl 5-phosphate <=> ATP + N-acetyl-L-glutamate [generic compartment 1]. Genes: argB. EC 2.7.2.8
- acetate kinase: ADP + acetyl phosphate <=> ATP + acetate [generic compartment 1]. Genes: E5E91_RS13145. EC 2.7.2.1
- adenylate kinase: 2 ADP <=> AMP + ATP [generic compartment 1]. Genes: E5E91_RS10660. EC 2.7.4.3
- butyrate kinase: ADP + butanoyl phosphate <=> ATP + butanoate [generic compartment 1]. Genes: DR_1120. EC 2.7.2.7
- (d)CMP kinase: ADP + dCDP <=> ATP + dCMP [generic compartment 1]. Genes: cmk. EC 2.7.4.25
- dTMP kinase: ADP + dTDP <=> ATP + dTMP [generic compartment 1]. Genes: tmk. EC 2.7.4.9
